EMBL GEMs Acuticoccus yangtzensis JL1095: Membrane Metabolism
Organism: Acuticoccus yangtzensis JL1095
10 reactions and 1 gene.
The model file names no subsystems; reactions are grouped by the subsystem or pathway that their identifiers have in BiGG, VMH, KEGG or MetaCyc, so a group may be only a fragment of its pathway.

- 3 H+ + (S)-Methylmalonyl-CoA + 2 Nicotinamide adenine dinucleotide phosphate - reduced + Arachidic acid → CO2 + Coenzyme A + H2O + 2 Nicotinamide adenine dinucleotide phosphate + Methyl behenic acid in the cytosol. FASm220, encoded by WP_075222045.1.
- 3 H+ + (S)-Methylmalonyl-CoA + 2 Nicotinamide adenine dinucleotide phosphate - reduced + Methyl behenic acid → CO2 + Coenzyme A + H2O + 2 Nicotinamide adenine dinucleotide phosphate + Dimethyl lignoceric acid in the cytosol. FASm240, encoded by WP_075222045.1.
- 3 H+ + (S)-Methylmalonyl-CoA + 2 Nicotinamide adenine dinucleotide phosphate - reduced + Dimethyl lignoceric acid → CO2 + Coenzyme A + H2O + 2 Nicotinamide adenine dinucleotide phosphate + Tri-methyl hexacosanoate in the cytosol. FASm260, encoded by WP_075222045.1.
- 3 H+ + (S)-Methylmalonyl-CoA + 2 Nicotinamide adenine dinucleotide phosphate - reduced + Tri-methyl hexacosanoate → CO2 + Coenzyme A + H2O + 2 Nicotinamide adenine dinucleotide phosphate + Tetra-methyl octacosanoate in the cytosol. FASm280, encoded by WP_075222045.1.
- 2 H+ + 2 Tetra-methyl octacosanoate + Phthiocerol A → 2 H2O + Phthiocerol dimycocerosate A (Mtb) in the cytosol. PDIMAS, no gene assigned.
- 5 L Glutamyl L alanine → L-Alanine + 5-Oxoproline in the cytosol. GGLUCT2, no gene assigned.
- 14 H+ + 2 Malonyl-CoA + 2 (S)-Methylmalonyl-CoA + 10 Nicotinamide adenine dinucleotide phosphate - reduced + Eicosanoyl-ACP (n-C20:0) → 2 CO2 + 4 Coenzyme A + 5 H2O + 10 Nicotinamide adenine dinucleotide phosphate + Phthiocerol precursor bound ACP in the cytosol. PREPTHS, no gene assigned.
- H2O + Phthiocerol precursor bound ACP → Acyl carrier protein + H+ + Phthiocerol precursor in the cytosol. PREPHACPH, no gene assigned.
- H+ + Phthiocerol precursor → CO2 + Phthiodolone in the cytosol. PHTHDLS, no gene assigned.
- S-Adenosyl-L-methionine + Nicotinamide adenine dinucleotide phosphate - reduced + Phthiodolone → S-Adenosyl-L-homocysteine + Nicotinamide adenine dinucleotide phosphate + Phthiocerol A in the cytosol. PHTHS, no gene assigned.